RNA processing > organelle machinery > RNA modification > C-to-U RNA editing > PPR-type RNA editing factor activities > RNA editing factor (SLO2)
Lupinus albus, MapMan bin assignment (PLAZA 5.0)

Identifier: 16.11.3.3.4.2
Parent bin: RNA processing > organelle machinery > RNA modification > C-to-U RNA editing > PPR-type RNA editing factor activities

Genes assigned to this bin (1):
- Lalb_Chr11g0068541
